AMP biosynthesis via de novo pathway in Acinetobacter venetianus RAG-1 = CIP 110063

Class: Purine metabolism. Proteins placed by automatic annotation (unreviewed entries).

Sub-pathway: AMP from IMP
Step 1 of 2: adenylosuccinate synthase (EC 6.3.4.4). Genes: purA (F959_01418, N8YM19)
  IMP + L-aspartate + GTP = N(6)-(1,2-dicarboxyethyl)-AMP + GDP + phosphate + 2 H(+) [RHEA:15753]
Step 2 of 2: adenylosuccinate lyase (EC 4.3.2.2). Genes: F959_02437 (N8YI75)
  N(6)-(1,2-dicarboxyethyl)-AMP = fumarate + AMP [RHEA:16853]
  (2S)-2-[5-amino-1-(5-phospho-beta-D-ribosyl)imidazole-4-carboxamido]succinate = 5-amino-1-(5-phospho-beta-D-ribosyl)imidazole-4-carboxamide + fumarate [RHEA:23920]
